EMBL GEMs Lentibacter algarum DSM 24677: Inorganic Ion Transport and Metabolism
Organism: Lentibacter algarum DSM 24677
26 reactions and 26 genes.
The model file names no subsystems; reactions are grouped by the subsystem or pathway that their identifiers have in BiGG, VMH, KEGG or MetaCyc, so a group may be only a fragment of its pathway.

1. Calcium / sodium antiporter (1:1) (CAt6pp)
   Calcium [cytosol] + Sodium [periplasm] ⇌ Sodium [cytosol] + Calcium [periplasm]
   Genes: DSM117340_RS12930

2. Chloride transport out via proton antiport (2:1) (periplasm) (CLt3_2pp)
   H+ [cytosol] + 2 Chloride [periplasm] → 2 Chloride [cytosol] + H+ [periplasm]
   Genes: DSM117340_RS09360

3. Cobalt transport in via permease (no H+) (COBALT2tpp)
   Co2+ [periplasm] → Co2+ [cytosol]

4. Cuprous Oxidase (Cu+1) (CU1Opp), EC 1.16.3
   4 Cu+ + 4 H+ + O2 → 4 Cu2+ + 2 H2O  (periplasm)
   Genes: WP_089894258.1 or WP_089894331.1

5. Copper transport in via permease (no H+) (CU2tpp)
   Cu2+ [periplasm] → Cu2+ [cytosol]

6. Copper (Cu+2) ABC transporter (periplasm) (CU2abcpp), EC 3.6.3.4
   ATP [cytosol] + Cu2+ [cytosol] + H2O [cytosol] → ADP [cytosol] + H+ [cytosol] + Phosphate [cytosol] + Cu2+ [periplasm]
   Genes: WP_089894254.1

7. FMNH2-dependent monooxygenase (butanesulfonate) (FDMO4), EC 1.14.14.5
   Butanesulfonate + Reduced FMN + O2 → Butanal + FMN + H+ + H2O + Sulfite  (cytosol)

8. Fe-enterobactin transport via ABC system (periplasm) (FEENTERabcpp), EC 3.6.3.34
   ATP [cytosol] + H2O [cytosol] + Fe-enterobactin [periplasm] → ADP [cytosol] + Fe-enterobactin [cytosol] + H+ [cytosol] + Phosphate [cytosol]

9. Fe-enterobactin reduction (Fe(III)-unloading) (FEENTERR1)
   FADH2 + 2 Fe-enterobactin → 2 Enterochelin + FAD + 2 Fe2+ + 2 H+  (cytosol)

10. Enterochelin transport (secretion periplasm) (FEENTERtex)
   Enterochelin [periplasm] + H+ [periplasm] → H+ [cytosol] + Enterochelin [extracellular space]
   Genes: WP_089893594.1

11. Ferroxidase (FEROpp), EC 1.16.3.1
   4 Fe2+ + 4 H+ + O2 → 4 Fe3+ + 2 H2O  (periplasm)
   Genes: WP_089894258.1 or WP_089894331.1

12. Iron (III) transport via ABC system (periplasm to cytoplasm) (FE3abcpp), EC 3.6.3.30
   ATP [cytosol] + H2O [cytosol] + Fe3+ [periplasm] → ADP [cytosol] + Fe3+ [cytosol] + H+ [cytosol] + Phosphate [cytosol]
   Genes: DSM117340_RS05255 and DSM117340_RS09135 and DSM117340_RS08955

13. Manganese Mn2 transport via ABC system periplasm (MNabc_1), EC 3.6.3.35
   ATP [cytosol] + H2O [cytosol] + Mn2+ [periplasm] → ADP [cytosol] + H+ [cytosol] + Mn2+ [cytosol] + Phosphate [cytosol]
   Genes: WP_089892909.1 and WP_089892913.1 and WP_089892916.1 and WP_089892919.1

14. Molybdate transport via ABC system (periplasm) (MOBDabcpp), EC 3.6.3.29
   ATP [cytosol] + H2O [cytosol] + Molybdate [periplasm] → ADP [cytosol] + H+ [cytosol] + Molybdate [cytosol] + Phosphate [cytosol]
   Genes: modB and modA and modC

15. Sodium transport out via proton antiport (cytoplasm to periplasm) (NAt3pp)
   Sodium [cytosol] + H+ [periplasm] → H+ [cytosol] + Sodium [periplasm]
   Genes: DSM117340_RS09615 or DSM117340_RS08535 or DSM117340_RS07065

16. Ammonia reversible transport (periplasm) (NH4tpp)
   Ammonium [periplasm] ⇌ Ammonium [cytosol]
   Genes: WP_089891245.1 (can also be spontaneous)

17. Nickle (Ni+2) transport out via proton antiport (periplasm) (NI2t3pp)
   Nickel [cytosol] + H+ [periplasm] → H+ [cytosol] + Nickel [periplasm]

18. Nitrate transport in via nitrite antiport (periplasm) (NO3t7pp)
   Nitrite [cytosol] + Nitrate [periplasm] → Nitrate [cytosol] + Nitrite [periplasm]

19. O2 transport via diffusion (periplasm) (O2tpp)
   O2 [periplasm] ⇌ O2 [cytosol]
   Genes: none (spontaneous)

20. Salmochelin S4 Fe III transport via ABC system periplasm (SALCHS4FEabcpp)
   ATP [cytosol] + H2O [cytosol] + Salmochelin-S4-Fe-III [periplasm] → ADP [cytosol] + H+ [cytosol] + Phosphate [cytosol] + Salmochelin-S4-Fe-III [cytosol]

21. Salmochelin S4 Fe III reduction Fe III unloading (SALCHS4FER1)
   FADH2 + 2 Salmochelin-S4-Fe-III → FAD + 2 Fe2+ + 2 H+ + 2 Salmochelin-S4  (cytosol)

22. Salmochelin S4 transport secretion periplasm (SALCHS4tex)
   H+ [periplasm] + Salmochelin-S4 [periplasm] → H+ [cytosol] + Salmochelin-S4 [extracellular space]

23. Sulfate transport via ABC system (periplasm) (SULabcpp), EC 3.6.3.25
   ATP [cytosol] + H2O [cytosol] + Sulfate [periplasm] → ADP [cytosol] + H+ [cytosol] + Phosphate [cytosol] + Sulfate [cytosol]
   Genes: modB and modA and modC

24. Zinc (Zn+2) transport via ABC system (periplasm) (ZNabcpp), EC 3.6.3.5
   ATP [cytosol] + H2O [cytosol] + Zinc [periplasm] → ADP [cytosol] + H+ [cytosol] + Phosphate [cytosol] + Zinc [cytosol]
   Genes: DSM117340_RS13030 and DSM117340_RS13035 and DSM117340_RS13045

25. Potassium transport in via proton symport (periplasm) (Kt2pp)
   H+ [periplasm] + Potassium [periplasm] → H+ [cytosol] + Potassium [cytosol]
   Genes: trkA or (DSM117340_RS03375 and trkA)

26. Potassium transport out via proton antiport (periplasm) (Kt3pp)
   Potassium [cytosol] + H+ [periplasm] → H+ [cytosol] + Potassium [periplasm]
   Genes: DSM117340_RS04075 or DSM117340_RS09615 or DSM117340_RS08535 or DSM117340_RS07065